Organism: Enterococcus canintestini. Proteins placed by automatic annotation (unreviewed entries).

Sub-pathway: D-glyceraldehyde 3-phosphate and acetaldehyde from 2-deoxy-alpha-D-ribose 1-phosphate
Step 2 of 2: deoxyribose-phosphate aldolase (EC 4.1.2.4). Genes: deoC (AKL21_06260, A0A267HR86)
  2-deoxy-D-ribose 5-phosphate = D-glyceraldehyde 3-phosphate + acetaldehyde [RHEA:12821]

Pathway: 2-deoxy-D-ribose 1-phosphate degradation (carbohydrate degradation) in Enterococcus canintestini.
